Butanoate metabolism in unclassified Coprococcus (metagenomic species pangenome msp_1388)
Subsystem of Gut microbiome atlas model msp_1388, a genome-scale metabolic model of unclassified Coprococcus (metagenomic species pangenome msp_1388). It holds 9 reactions.
The model file names no subsystems; reactions are grouped by the subsystem or pathway that their identifiers have in BiGG, VMH, KEGG or MetaCyc, so a group may be only a fragment of its pathway.

- Phosphate + H+ + Butyryl-CoA <=> CoA + Butanoylphosphate in the cytosol. Butanoyl-CoA:orthophosphate butanoyltransferase (EC 2.3.1.19), no gene assigned.
- ADP + Butanoylphosphate => ATP + H+ + Butyrate in the cytosol. ATP:butyrate 1-phosphotransferase (EC 2.7.2.7), no gene assigned.
- NADH + H+ + 4-Oxobutanoate => NAD + 4-Hydroxybutanoate in the cytosol. 4-Hydroxybutanoate:NAD+ oxidoreductase (EC 1.1.1.61), no gene assigned.
- Acetyl-CoA + 4-Hydroxybutanoate <=> Acetate + 4-Hydroxybutyryl-CoA in the cytosol. acetyl-CoA: 4-hydroxybutanoate CoA transferase (EC 2.8.3.-), no gene assigned.
- 4-Hydroxybutyryl-CoA <=> H2O + 3-Butenoyl-CoA in the cytosol. 4-hydroxybutyryl-CoA dehydratase (EC 4.2.1.120), no gene assigned.
- 3-Butenoyl-CoA <=> Crotonyl-CoA in the cytosol. Vinylacetyl-CoA delta3-delta2-isomerase (EC 5.3.3.3), no gene assigned.
- NADH + H+ + Butanal => NAD + n-Butanol in the cytosol. rxn02527 (EC 1.1.1.-), no gene assigned.
- NADPH + H+ + Butanal <=> NADP + n-Butanol in the cytosol. rxn02528 (EC 1.1.1.-), no gene assigned.
- H2O + NAD + 3-Butyn-1-al => NADH + 2 H+ + 3-Butynoate in the cytosol. 3-Butyn-1-al:NAD+ oxidoreductase (EC 1.2.1.3), no gene assigned.